Murein Recycling in Actinoalloteichus cyanogriseus NRRL B 2194
Subsystem of EMBL GEMs Actinoalloteichus cyanogriseus NRRL B 2194, a genome-scale metabolic model of Actinoalloteichus cyanogriseus NRRL B 2194. It holds 25 reactions and 17 genes.
The model file names no subsystems; reactions are grouped by the subsystem or pathway that their identifiers have in BiGG, VMH, KEGG or MetaCyc, so a group may be only a fragment of its pathway.

1. D-alanine-D-alanine dipeptidase (ALAALAD), EC 3.4.13.22
   D-Alanyl-D-alanine + H2O => 2 D-Alanine  (cytosol)
   Genes: WP_081893505.1

2. Murein D,D-endopeptidase (murein5px4p) (periplasm) (MDDEP3pp)
   H2O + Two disacharide linked murein units, pentapeptide crosslinked tetrapeptide (A2pm->D-ala) (middle of chain) => Two linked disacharide pentapeptide and tetrapeptide murein units (uncrosslinked, middle of chain)  (periplasm)
   Genes: WP_030106002.1

3. Murein D,D-endopeptidase (murein4px4px4p) (periplasm) (MDDEP4pp)
   H2O + Three disacharide linked murein units (tetrapeptide crosslinked tetrapeptide (A2pm->D-ala) & tetrapeptide corsslinked tetrapeptide (A2pm->D-ala)) (middle of chain) => Three disacharide linked murein units (tetrapeptide crosslinked tetrapeptide (A2pm->D-ala), one uncrosslinked tetrapaptide) (middle of chain)  (periplasm)
   Genes: WP_030106002.1

4. Murein lytic transglycosylase (murein4px4p4p) (periplasm) (MLTGY4pp)
   Three disacharide linked murein units (tetrapeptide crosslinked tetrapeptide (A2pm->D-ala), one uncrosslinked tetrapaptide) (middle of chain) => N-Acetyl-D-glucosamine(anhydrous)N-Acetylmuramyl-tetrapeptide + Two disacharide linked murein units, tetrapeptide corsslinked tetrapeptide (A2pm->D-ala) (middle of chain)  (periplasm)

5. N-Acetyl-D-glucosamine(anhydrous)N-Acetylmuramyl-tetrapeptide amidase (periplasm) (AGM4PApp)
   N-Acetyl-D-glucosamine(anhydrous)N-Acetylmuramyl-tetrapeptide + H2O => L-alanine-D-glutamate-meso-2,6-diaminoheptanedioate-D-alanine + N-Acetyl-D-glucosamine(anhydrous)N-Acetylmuramic acid  (periplasm)
   Genes: WP_026417093.1

6. Tetrapeptide (LalaDgluMdapDala) transport via ABC system (periplasm) (4PEPTabcpp)
   ATP [cytosol] + H2O [cytosol] + L-alanine-D-glutamate-meso-2,6-diaminoheptanedioate-D-alanine [periplasm] => L-alanine-D-glutamate-meso-2,6-diaminoheptanedioate-D-alanine [cytosol] + ADP [cytosol] + H+ [cytosol] + Phosphate [cytosol]
   Genes: (WP_026417313.1 and WP_026417381.1 and WP_026417384.1 and WP_026418160.1 and WP_030104164.1) or (WP_026417313.1 and WP_026417381.1 and WP_026417384.1 and WP_026418160.1 and WP_030104664.1)

7. Tetrapeptide L,D-carboxypeptidase (4PCP)
   L-alanine-D-glutamate-meso-2,6-diaminoheptanedioate-D-alanine + H2O => L-alanine-D-glutamate-meso-2,6-diaminoheptanedioate + D-Alanine  (cytosol)
   Genes: WP_081893495.1

8. UDP-N-acetylmuramate:L-alanyl-gamma-D-glutamyl-meso-diaminopimelate ligase (UM3PL)
   L-alanine-D-glutamate-meso-2,6-diaminoheptanedioate + ATP + UDP-N-acetylmuramate => ADP + H+ + Phosphate + UDP-N-acetylmuramoyl-L-alanyl-D-gamma-glutamyl-meso-2,6-diaminopimelate  (cytosol)

9. GlcNAc-anhMurNAc transport in via proton symport (periplasm) (AGMt2pp)
   N-Acetyl-D-glucosamine(anhydrous)N-Acetylmuramic acid [periplasm] + H+ [periplasm] => N-Acetyl-D-glucosamine(anhydrous)N-Acetylmuramic acid [cytosol] + H+ [cytosol]
   Genes: WP_030228382.1

10. N-Acetyl-D-glucosamine(anhydrous)N-Acetylmuramyl beta -1,4-N-acetylglucosaminidase (AGMH)
   N-Acetyl-D-glucosamine(anhydrous)N-Acetylmuramic acid + H2O => N-Acetyl-D-glucosamine + 1,6-anhydrous-N-Acetylmuramate  (cytosol)

11. N-acetylglucosamine kinase (ACGAMK), EC 2.7.1.59
   N-Acetyl-D-glucosamine + ATP => N-Acetyl-D-glucosamine 6-phosphate + ADP + H+  (cytosol)

12. 1,6-anhydrous-N-Acetylmuramate kinase (ANHMK)
   1,6-anhydrous-N-Acetylmuramate + ATP + H2O => N-acetylmuramate 6-phosphate + ADP + H+  (cytosol)
   Genes: WP_026417095.1

13. GlcNAc-anhMurNAc tetrapeptide transport in via proton symport (periplasm) (AGM4Pt2pp)
   N-Acetyl-D-glucosamine(anhydrous)N-Acetylmuramyl-tetrapeptide [periplasm] + H+ [periplasm] => N-Acetyl-D-glucosamine(anhydrous)N-Acetylmuramyl-tetrapeptide [cytosol] + H+ [cytosol]
   Genes: WP_030228382.1

14. N-Acetyl-D-glucosamine(anhydrous)N-Acetylmuramyl-tetrapeptide amidase (AGM4PA)
   N-Acetyl-D-glucosamine(anhydrous)N-Acetylmuramyl-tetrapeptide + H2O => L-alanine-D-glutamate-meso-2,6-diaminoheptanedioate-D-alanine + N-Acetyl-D-glucosamine(anhydrous)N-Acetylmuramic acid  (cytosol)
   Genes: WP_026417093.1

15. N-Acetyl-D-glucosamine(anhydrous)N-Acetylmuramyl-tetrapeptide L,D-carboxypeptidase (AGM4PCP)
   N-Acetyl-D-glucosamine(anhydrous)N-Acetylmuramyl-tetrapeptide + H2O => D-Alanine + N-Acetyl-D-glucosamine(anhydrous)N-Acetylmuramyl-tripeptide  (cytosol)
   Genes: WP_081893495.1

16. N-Acetyl-D-glucosamine(anhydrous)N-Acetylmuramyl-tripeptide amidase (AGM3PA)
   N-Acetyl-D-glucosamine(anhydrous)N-Acetylmuramyl-tripeptide + H2O => L-alanine-D-glutamate-meso-2,6-diaminoheptanedioate + N-Acetyl-D-glucosamine(anhydrous)N-Acetylmuramic acid  (cytosol)
   Genes: WP_026417093.1

17. N-Acetyl-D-glucosamine(anhydrous)N-Acetylmuramyl-tetrapeptide beta -1,4-N-acetylglucosaminidase (AGM4PH)
   N-Acetyl-D-glucosamine(anhydrous)N-Acetylmuramyl-tetrapeptide + H2O => N-Acetyl-D-glucosamine + 1,6-anhydrous-N-Acetylmuramyl-tetrapeptide  (cytosol)

18. Anhydrous-N-Acetylmuramyl-tetrapeptide L,D-carboxypeptidase (AM4PCP)
   1,6-anhydrous-N-Acetylmuramyl-tetrapeptide + H2O => D-Alanine + 1,6-anhydrous-N-Acetylmuramyl-tripeptide  (cytosol)
   Genes: WP_081893495.1

19. Anhydrous-N-Acetylmuramyl-tripeptide amidase (AM3PA)
   1,6-anhydrous-N-Acetylmuramyl-tripeptide + H2O => L-alanine-D-glutamate-meso-2,6-diaminoheptanedioate + 1,6-anhydrous-N-Acetylmuramate  (cytosol)
   Genes: WP_026417093.1

20. Murein D,D-endopeptidase (murein4px4p) (periplasm) (MDDEP1pp)
   H2O + Two disacharide linked murein units, tetrapeptide corsslinked tetrapeptide (A2pm->D-ala) (middle of chain) => Two linked disacharide tetrapeptide murein units (uncrosslinked, middle of chain)  (periplasm)
   Genes: WP_030106002.1

21. Murein L,D-endopeptidase (murein5px3p) (periplasm) (MLDEP2pp)
   H2O + Two disacharide linked murein units, pentapeptide corsslinked tripeptide (A2pm->A2pm) (middle of chain) => Two linked disacharide pentapeptide and tripeptide murein units (uncrosslinked, middle of chain)  (periplasm)
   Genes: WP_026417255.1 or WP_026417776.1 or WP_026418722.1 or WP_026419457.1 or WP_030104124.1

22. Murein lytic transglycosylase (murein4p3p) (periplasm) (MLTGY2pp)
   Two linked disacharide tetrapeptide and tripeptide murein units (uncrosslinked, middle of chain) => N-Acetyl-D-glucosamine(anhydrous)N-Acetylmuramyl-tripeptide + N-Acetyl-D-glucosamine(anhydrous)N-Acetylmuramyl-tetrapeptide  (periplasm)

23. N-Acetyl-D-glucosamine(anhydrous)N-Acetylmuramyl-tripeptide amidase (periplasm) (AGM3PApp)
   N-Acetyl-D-glucosamine(anhydrous)N-Acetylmuramyl-tripeptide + H2O => L-alanine-D-glutamate-meso-2,6-diaminoheptanedioate + N-Acetyl-D-glucosamine(anhydrous)N-Acetylmuramic acid  (periplasm)
   Genes: WP_026417093.1

24. Tripeptide (LalaDgluMdap) transport via ABC system (periplasm) (3PEPTabcpp)
   ATP [cytosol] + H2O [cytosol] + L-alanine-D-glutamate-meso-2,6-diaminoheptanedioate [periplasm] => L-alanine-D-glutamate-meso-2,6-diaminoheptanedioate [cytosol] + ADP [cytosol] + H+ [cytosol] + Phosphate [cytosol]
   Genes: (WP_026417313.1 and WP_026417381.1 and WP_026417384.1 and WP_026418160.1 and WP_030104164.1) or (WP_026417313.1 and WP_026417381.1 and WP_026417384.1 and WP_026418160.1 and WP_030104664.1)

25. GlcNAc-anhMurNAc tripeptide transport in via proton symport (periplasm) (AGM3Pt2pp)
   N-Acetyl-D-glucosamine(anhydrous)N-Acetylmuramyl-tripeptide [periplasm] + H+ [periplasm] => N-Acetyl-D-glucosamine(anhydrous)N-Acetylmuramyl-tripeptide [cytosol] + H+ [cytosol]
   Genes: WP_030228382.1